# Protein homeostasis > ubiquitin-proteasome system > membrane-associated protein degradation > chloroplast-associated protein degradation (CHLORAD)

Organism: Triticum dicoccoides
Source: MapMan bin assignment (PLAZA 5.0)

Protein homeostasis > ubiquitin-proteasome system > membrane-associated protein degradation > chloroplast-associated protein degradation (CHLORAD) > E3 ubiquitin protein ligase (SP1) (2):
LOC119362703 TRIDC2AG017220

Protein homeostasis > ubiquitin-proteasome system > membrane-associated protein degradation > chloroplast-associated protein degradation (CHLORAD) > protein retrotranslocase (SP2) (1):
LOC119286240

Identifier: 19.2.4.3
Parent bin: Protein homeostasis > ubiquitin-proteasome system > membrane-associated protein degradation
Child terms with annotated genes: Protein homeostasis > ubiquitin-proteasome system > membrane-associated protein degradation > chloroplast-associated protein degradation (CHLORAD) > E3 ubiquitin protein ligase (SP1) (2); Protein homeostasis > ubiquitin-proteasome system > membrane-associated protein degradation > chloroplast-associated protein degradation (CHLORAD) > protein retrotranslocase (SP2) (1)
